Glyoxylate and dicarboxylate metabolism in Abiotrophia defectiva ATCC 49176
Subsystem of AGORA2 Abiotrophia defectiva ATCC 49176, a genome-scale metabolic model of Abiotrophia defectiva ATCC 49176, version 2.01. It holds 9 reactions and 8 genes.

1. Glyoxylate Oxidase
   glyoxylate + H2O + NAD+ => 2 H+ + NADH + oxalate(2-)  (cytosol)
   Genes: 592010.4.peg.2503
   MetaNetX MNXR100304

2. lacaldehyde reductase (S-propane-1,2-diol forming), EC 1.1.1.77
   H+ + (S)-lactaldehyde + NADH <=> (S)-propane-1,2-diol + NAD+  (cytosol)
   Genes: 592010.4.peg.2236
   Rhea 15936; KEGG R02258; MetaNetX MNXR95714

3. Phosphoglycolate Phosphatase, EC 3.1.3.18
   2-phosphonatoglycolate(3-) + H2O => glycolate + phosphate  (cytosol)
   Genes: 592010.4.peg.710 or 592010.4.peg.314
   MetaNetX MNXR4193

4. (R,R)-tartrate carboxy-lyase (D-glycerate-forming), irreversible
   H+ + L-tartrate => CO2 + D-glycerate  (cytosol)
   Genes: 592010.4.peg.941 and 592010.4.peg.941

5. tartronate semialdehyde reductase, NADP, EC 1.1.1.60
   2-Hydroxy-3-oxopropanoate + H+ + NADPH <=> D-glycerate + NADP+  (cytosol)
   Genes: 592010.4.peg.2486
   MetaNetX MNXR6034

6. L(+)-tartrate dehydratase, EC 4.2.1.32
   L-tartrate => H2O + Oxaloacetate  (cytosol)
   Genes: 592010.4.peg.2244 or 592010.4.peg.2243
   MetaNetX MNXR8544

7. tartrate dehydrogenase, EC 1.1.1.93
   NAD+ + L-tartrate <=> H+ + NADH + Oxaloglycolate  (cytosol)
   Genes: 592010.4.peg.941 and 592010.4.peg.941
   MetaNetX MNXR93883

8. meso-Tartaric acid:NAD+ oxidoreductase, EC 1.1.1.93
   NAD+ + meso-Tartrate <=> H+ + NADH + Oxaloglycolate  (cytosol)
   Genes: 592010.4.peg.941 and 592010.4.peg.941
   MetaNetX MNXR7120

9. tartronate semialdehyde reductase irreversible
   2-Hydroxy-3-oxopropanoate + H+ + NADH => D-glycerate + NAD+  (cytosol)
   Genes: 592010.4.peg.2486

Genes: 592010.4.peg.2503, 592010.4.peg.2236, 592010.4.peg.710, 592010.4.peg.314, 592010.4.peg.941, 592010.4.peg.2244, 592010.4.peg.2243, 592010.4.peg.2486